MapMan bin: protein > degradation > ubiquitin > E3 > BTB/POZ Cullin3 > Cullin3
Species: Chlamydomonas reinhardtii
Database: MapMan bin assignment (MapMan 3, JGI v5.5)
Identifier: 29.5.11.4.5.1
Parent bin: protein > degradation > ubiquitin > E3 > BTB/POZ Cullin3

Genes assigned to this bin (1):
- CHLRE_07g324050v5 (uncharacterized protein)
